RNA processing > tRNA modification > tRNA methylation > TRM8-TRM82 tRNA guanine-methyltransferase complex
Solanum tuberosum, MapMan bin assignment (Mercator4 v7, UniTato)

Identifier: 15.5.1.8
Parent bin: RNA processing > tRNA modification > tRNA methylation
Child terms with annotated genes: 15 > 5 > 1 > 8 > 1 (1); RNA processing > tRNA modification > tRNA methylation > TRM8-TRM82 tRNA guanine-methyltransferase complex > component *(TRM82) (1)

15 > 5 > 1 > 8 > 1 (1):
Soltu.DM.02G011520

RNA processing > tRNA modification > tRNA methylation > TRM8-TRM82 tRNA guanine-methyltransferase complex > component *(TRM82) (1):
- Soltu.DM.06G001050
